One subsystem of EMBL GEMs Paracoccus denitrificans PD1222, a genome-scale metabolic model of Paracoccus denitrificans PD1222: 3 reactions and 1 gene.
The model file names no subsystems; reactions are grouped by the subsystem or pathway that their identifiers have in BiGG, VMH, KEGG or MetaCyc, so a group may be only a fragment of its pathway.

reaction | equation | compartment | EC | gene rule | PMID
Dihydropyrimidinase (5,6-dihydrouracil) | 5,6-dihydrouracil + H2O -> H+ + N-Carbamoyl-beta-alanine | cytosol | 3.5.2.2 | - | -
B-ureidopropionase | 2 H+ + H2O + N-Carbamoyl-beta-alanine -> Beta-Alanine + CO2 + Ammonium | cytosol | 3.5.1.6 | WP_011750496.1 | -
Dihydrouracil dehydrogenase (NADP) | 5,6-dihydrouracil + Nicotinamide adenine dinucleotide phosphate <-> H+ + Nicotinamide adenine dinucleotide phosphate - reduced + Uracil | cytosol | 1.3.1.2 | - | -

Subsystem: Pyrimidine catabolism